Pyruvate fermentation to lactate in Opisthorchis felineus

Class: Fermentation. Proteins placed by automatic annotation (unreviewed entries).

Sub-pathway: (S)-lactate from pyruvate
Step 1 of 1: L-lactate dehydrogenase (EC 1.1.1.27). Genes: CRM22_009280 (A0A4S2L7J3), CRM22_009281 (A0A4S2L9I4), CRM22_002748 (A0A4S2M4K0), CRM22_009279 (A0A4V3SD36)
  (S)-lactate + NAD(+) = pyruvate + NADH + H(+) [RHEA:23444]
